L-tryptophan biosynthesis in Nitrosomonas supralitoralis

Class: Amino-acid biosynthesis. Proteins placed by automatic annotation (unreviewed entries).

Sub-pathway: L-tryptophan from chorismate
Step 1 of 5: anthranilate synthase (EC 4.1.3.27). Genes: trpE (C7H79_01440, A0A2P7NZ23)
  chorismate + L-glutamine = anthranilate + pyruvate + L-glutamate + H(+) [RHEA:21732]
Step 2 of 5: anthranilate phosphoribosyltransferase (EC 2.4.2.18). Genes: trpD (C7H79_01555, A0A2P7NZ27)
  N-(5-phospho-beta-D-ribosyl)anthranilate + diphosphate = 5-phospho-alpha-D-ribose 1-diphosphate + anthranilate [RHEA:11768]
Step 3 of 5: phosphoribosylanthranilate isomerase (EC 5.3.1.24). Genes: trpF (C7H79_05700, A0A2P7NWP2)
  N-(5-phospho-beta-D-ribosyl)anthranilate = 1-(2-carboxyphenylamino)-1-deoxy-D-ribulose 5-phosphate [RHEA:21540]
Step 4 of 5: indole-3-glycerol-phosphate synthase (EC 4.1.1.48). Genes: trpC (C7H79_01550, A0A2P7NZ42)
  1-(2-carboxyphenylamino)-1-deoxy-D-ribulose 5-phosphate + H(+) = (1S,2R)-1-C-(indol-3-yl)glycerol 3-phosphate + CO2 + H2O [RHEA:23476]
Step 5 of 5: tryptophan synthase (EC 4.2.1.20). Genes: trpA (C7H79_05690, A0A2P7NWM8), trpB (C7H79_05695, A0A2P7NWM9)
  (1S,2R)-1-C-(indol-3-yl)glycerol 3-phosphate + L-serine = D-glyceraldehyde 3-phosphate + L-tryptophan + H2O [RHEA:10532]
